Non-phosphorylated Entner-Doudoroff pathway in Labilibaculum antarcticum SPP2

Genome GCF_002356295.1 (Bacteroidota); 6 of 11 orthologous groups present.

- Gdh, Glucose 1-dehydrogenase (COG1063; EC 1.1.1.47): ALGA_RS00465 (WP_096427426.1, 338 aa), ALGA_RS02450 (WP_231706034.1, 343 aa), ALGA_RS02785 (WP_096427853.1, 337 aa)
  (1) D-glucose + NADP(+) = D-glucono-1,5-lactone + NADPH + H(+). (2) D-glucose + NAD(+) = D-glucono-1,5-lactone + NADH + H(+)
- Gnl, Gluconolactonase (COG3386; EC 3.1.1.17): ALGA_RS14050 (WP_096430048.1, 348 aa), ALGA_RS17260 (WP_096431292.1, 298 aa), ALGA_RS19260 (WP_096432023.1, 346 aa), ALGA_RS19925 (WP_162845498.1, 659 aa), ALGA_RS21455 (WP_096432835.1, 338 aa)
  D-glucono-1,5-lactone + H2O = D-gluconate + H(+)
- GntK, Gluconate kinase (COG3265; EC 2.7.1.12): ALGA_RS17345 (WP_162845475.1, 627 aa)
  D-gluconate + ATP = 6-phospho-D-gluconate + ADP + H(+)
- GntF, Gluconate kinase (COG1070; EC 2.7.1.12): ALGA_RS21790 (WP_096432952.1, 493 aa)
  D-gluconate + ATP = 6-phospho-D-gluconate + ADP + H(+)
- Gad, Gluconate dehydratase (COG4948; EC 4.2.1.39): ALGA_RS02770 (WP_096427850.1, 363 aa), ALGA_RS11045 (WP_096429357.1, 381 aa), ALGA_RS11310 (WP_096429403.1, 377 aa), ALGA_RS16420 (WP_096430995.1, 346 aa)
  D-gluconate = 2-dehydro-3-deoxy-D-gluconate + H2O
- GarK, Glycerate 2-kinase (COG1929; EC 2.7.1.165): ALGA_RS09725 (WP_096429128.1, 373 aa)
  (R)-glycerate + ATP = (2R)-2-phosphoglycerate + ADP + H(+)
Not found in this genome: Gld (COG2303), CutA (COG1529), CutB (COG1319), CutC (COG2080), GckA (COG2379)
